A KEGG organism pathway
Organism: Neisseria macacae (Prokaryotes > Bacteria > Betaproteobacteria > Neisseria)
Genes are placed on KEGG's reference pathway by orthology. The organism may not use every step.
Only part of this genome's gene assignments is listed here.

## Reactions
- Succinate + Quinone => Fumarate + Hydroquinone. Quinone + Succinate <=> Hydroquinone + Fumarate (R02164, EC 1.3.5.1). Catalysed by succinate dehydrogenase flavoprotein subunit: sdhA (MON40_05030); succinate dehydrogenase iron-sulfur subunit: MON40_05035; succinate dehydrogenase cytochrome b subunit: sdhC (MON40_05020); succinate dehydrogenase membrane anchor subunit: sdhD (MON40_05025).
- Ubiquinone + NADH + H+ => Ubiquinol + NAD+. Ubiquinone + NADH + H+ + 4 H+ <=> Ubiquinol + NAD+ + 4 H+ (R11945, EC 7.1.1.2). Catalysed by NADH-quinone oxidoreductase subunit A: MON40_12085; NADH-quinone oxidoreductase subunit B: MON40_12080; NADH-quinone oxidoreductase subunit C: MON40_12075; NADH-quinone oxidoreductase subunit D: nuoD (MON40_12070); NADH-quinone oxidoreductase subunit E: nuoE (MON40_12065); NADH-quinone oxidoreductase subunit F: MON40_09925, nuoF (MON40_12055); NADH-quinone oxidoreductase subunit G: nuoG (MON40_12045); NADH-quinone oxidoreductase subunit H: nuoH (MON40_12040); NADH-quinone oxidoreductase subunit I: nuoI (MON40_12035); NADH-quinone oxidoreductase subunit J: MON40_12025; NADH-quinone oxidoreductase subunit K: nuoK (MON40_12020); NADH-quinone oxidoreductase subunit L: nuoL (MON40_12005); NADH-quinone oxidoreductase subunit M: MON40_11990; NADH-quinone oxidoreductase subunit N: nuoN (MON40_11985).

## Other genes on the map
- ccoN (MON40_03050): cytochrome-c oxidase, cbb3-type subunit I [K00404; EC 7.1.1.9]
- ccoO (MON40_03055): cytochrome c oxidase cbb3-type subunit II [K00405]
- ccoP (MON40_03065): cytochrome c oxidase cbb3-type subunit III [K00406]
- petA (MON40_11655): ubiquinol-cytochrome c reductase iron-sulfur subunit [K00411; EC 7.1.1.8]
- ppk1 (MON40_12385): polyphosphate kinase 1 [K00937; EC 2.7.4.1]
- MON40_06440: inorganic diphosphatase [K01507; EC 3.6.1.1]
- atpB (MON40_01270): F-type H+-transporting ATPase subunit a [K02108]
- atpE (MON40_01275): F-type H+-transporting ATPase subunit c [K02110]
- atpA (MON40_01290): F0F1 ATP synthase subunit alpha [K02111; EC 7.1.2.2, 7.2.2.1]
- atpD (MON40_01300): F0F1 ATP synthase subunit beta [K02112; EC 7.1.2.2, 7.2.2.1]
- MON40_01305: F0F1 ATP synthase subunit epsilon [K02114]
- atpG (MON40_01295): F-type H+-transporting ATPase subunit gamma [K02115]
- ppk2 (MON40_00290): polyphosphate kinase 2 [K22468; EC 2.7.4.34]

This pathway is Oxidative phosphorylation - Neisseria macacae.
KEGG pathway nmb00190
Class: Metabolism > Energy metabolism

## Modules complete in this genome
- Cytochrome c oxidase, cbb3-type (M00156)
- NADH:quinone oxidoreductase, prokaryotes (M00144)
- Succinate dehydrogenase, prokaryotes (M00149)
- Cytochrome bc1 complex respiratory unit (M00151)
- F-type ATPase, prokaryotes and chloroplasts (M00157)
